Pyrimidine biosynthesis in Candidatus Pristimantibacillus lignocellulolyticus

Genome GCA_023639215.1 (Bacilli); 9 of 10 orthologous groups present.

- PyrB, Asparta (COG0540; Hte carbamoyltransferase, catalytic subunit): NAG76_15350 (URN93205.1, 299 aa)
- AllB, Dihydroorotase (COG0044; EC 3.5.2.3): NAG76_15355 (URN93206.1, 428 aa)
- PyrD, Dihydroorotate dehydrogenase (COG0167; EC 1.3.5.2): NAG76_05685 (URN95737.1, 610 aa), NAG76_21575 (URN94379.1, 365 aa)
- PyrE, Orotate phosphoribosyltransferase (COG0461; EC 2.4.2.10): NAG76_15375 (URN93210.1, 215 aa), NAG76_18650 (URN93828.1, 180 aa)
- PyrF, Orotidine-5'-phosphate decarboxylase (COG0284; EC 4.1.1.23): NAG76_15370 (URN93209.1, 243 aa)
- Adk, Adenylate kinase (COG0563; EC 2.7.4.3): NAG76_08260 (URN96209.1, 216 aa), NAG76_12615 (URN92696.1, 177 aa), NAG76_18570 (URN93812.1, 118 aa), NAG76_20225 (URN94124.1, 163 aa)
- PyrH, Uridylate kinase (COG0528; EC 2.7.4.22): NAG76_16600 (URN93440.1, 242 aa)
- Ndk, Nucleoside diphosphate kinase (COG0105; EC 2.7.4.6): NAG76_09450 (URN96419.1, 148 aa), NAG76_12820 (URN92733.1, 132 aa), NAG76_20235 (URN94126.1, 147 aa)
- PyrG, CTP synthase (UTP-ammonia lyase) (COG0504; EC 6.3.4.2): NAG76_04630 (URN95533.1, 531 aa)
Not found in this genome: PyrC (COG0418)
